Pathway: Starch and sucrose metabolism - Neisseria dentiae
KEGG pathway ndn00500
Organism: Neisseria dentiae (Prokaryotes > Bacteria > Betaproteobacteria > Neisseria)
Projected from a reference pathway through KEGG orthologs, so not all of it need apply to this organism.
Class: Metabolism > Carbohydrate metabolism

[Glycogen biosynthesis, glucose-1P => glycogen/starch (module M00854, complete in this genome)]
Step 1: D-Glucose 1-phosphate => UDP-glucose. UTP + D-Glucose 1-phosphate <=> Diphosphate + UDP-glucose (R00289, EC 2.7.7.9). Catalysed by UTP--glucose-1-phosphate uridylyltransferase: galU (H3L92_02050).
Step 2: UDP-glucose => Amylose. Reaction R00292. No gene is listed for this step.
Step 3: From the substrate of step 1: D-Glucose 1-phosphate => ADP-glucose. ATP + D-Glucose 1-phosphate <=> Diphosphate + ADP-glucose (R00948, EC 2.7.7.27). Catalysed by glucose-1-phosphate adenylyltransferase: glgC (H3L92_02325).
Step 4: ADP-glucose => Amylose. ADP-glucose + Amylose <=> ADP + Amylose (R02421, EC 2.4.1.21). Catalysed by starch synthase: glgA (H3L92_02320).
Step 5: Amylose <=> Starch (R02110, EC 2.4.1.18). Catalysed by 1,4-alpha-glucan branching enzyme: glgB (H3L92_02335).

[Glycogen degradation, glycogen => glucose-6P (module M00855, partly present)]
Step 1: Starch => D-Glucose 1-phosphate. Starch + Orthophosphate <=> Amylose + D-Glucose 1-phosphate (R02111, EC 2.4.1.1). Catalysed by glycogen phosphorylase: H3L92_02315; glycogen debranching enzyme: glgX (H3L92_02330).
Step 2: D-Glucose 1-phosphate <=> D-Glucose 6-phosphate (R08639, EC 5.4.2.2). Catalysed by phosphomannomutase / phosphoglucomutase: H3L92_05210.

[Further reactions]
D-Glucose => D-Glucose 6-phosphate. ATP + D-Glucose <=> ADP + D-Glucose 6-phosphate (R00299, EC 2.7.1.2). Catalysed by glucokinase: H3L92_03685.
alpha,alpha-Trehalose => D-Glucose. alpha,alpha-Trehalose + H2O <=> 2 D-Glucose (R00010, EC 3.2.1.28). Catalysed by alpha,alpha-trehalase: H3L92_12040.
D-Glucose 6-phosphate <=> D-Fructose 6-phosphate (R00771, EC 5.3.1.9). Catalysed by glucose-6-phosphate isomerase: pgi (H3L92_03675), pgi (H3L92_08520).
D-Fructose => D-Fructose 6-phosphate. ATP + D-Fructose <=> ADP + D-Fructose 6-phosphate (R00760, EC 2.7.1.4). Catalysed by fructokinase: H3L92_07205.
Sucrose <=> D-Fructose + D-Glucose 1-phosphate. Sucrose + Orthophosphate <=> D-Fructose + D-Glucose 1-phosphate (R00803, EC 2.4.1.7). Catalysed by sucrose phosphorylase: gtfA (H3L92_05270).

[Modules complete in this genome]
Glycogen biosynthesis, glucose-1P => glycogen/starch (M00854)
